Pyridoxal 5'-phosphate salvage in Aquipseudomonas ullengensis

Class: Cofactor metabolism. Proteins placed by automatic annotation (unreviewed entries).

Sub-pathway: pyridoxal 5'-phosphate from pyridoxine 5'-phosphate
Step 1 of 1: pyridoxal 5'-phosphate synthase (EC 1.4.3.5). Genes: pdxH (H3H51_09070, A0A7W4LL71)
  pyridoxine 5'-phosphate + O2 = pyridoxal 5'-phosphate + H2O2 [RHEA:15149]
  pyridoxamine 5'-phosphate + O2 + H2O = pyridoxal 5'-phosphate + H2O2 + NH4(+) [RHEA:15817]
